Erythritol degradation in Roseobacter ponti

Class: Carbohydrate metabolism. Proteins placed by automatic annotation (unreviewed entries).

Member: L-erythrulose-1-phosphate isomerase (EC 5.3.1.33). Genes: tpiA (G3256_01440, A0A858SMK5)
  L-erythrulose 1-phosphate = D-erythrulose 4-phosphate [RHEA:49588]
